Propanoate metabolism - Centruroides sculpturatus (bark scorpion)
KEGG pathway cscu00640
Organism: Centruroides sculpturatus (bark scorpion) (Eukaryotes > Animals > other Arthropods > Chelicerates)
Projected from a reference pathway through KEGG orthologs, so not all of it need apply to this organism.
Class: Metabolism > Carbohydrate metabolism

Malonate semialdehyde pathway, propanoyl-CoA => acetyl-CoA (module M00013, partly present):
(1) Propanoyl-CoA <=> Propenoyl-CoA. Electron-transferring flavoprotein + Propanoyl-CoA <=> Reduced electron-transferring flavoprotein + Propenoyl-CoA (R04432, EC 1.3.8.1). Catalysed by butyryl-CoA dehydrogenase: Arc42 (111616279).
(2) Propenoyl-CoA <=> 3-Hydroxypropionyl-CoA. 3-Hydroxypropionyl-CoA <=> Propenoyl-CoA + H2O (R03045, EC 4.2.1.17, 4.2.1.-). Catalysed by enoyl-CoA hydratase: 111620854; enoyl-CoA hydratase / long-chain 3-hydroxyacyl-CoA dehydrogenase: Mtpalpha (111616495); multifunctional beta-oxidation protein: 111629167.
(3) 3-Hydroxypropionyl-CoA => 3-Hydroxypropanoate. 3-Hydroxypropanoate + CoA <=> 3-Hydroxypropionyl-CoA + H2O (R03158, EC 3.1.2.4). Catalysed by 3-hydroxyisobutyryl-CoA hydrolase: Hibch (111620604).
(4) 3-Hydroxypropanoate <=> 3-Oxopropanoate. Reaction R01608. No gene is listed for this step.
(5) 3-Oxopropanoate => Acetyl-CoA. 3-Oxopropanoate + CoA + NAD+ <=> Acetyl-CoA + CO2 + NADH + H+ (R00705, EC 1.2.1.18, 1.2.1.27). Catalysed by malonate-semialdehyde dehydrogenase (acetylating) / methylmalonate-semialdehyde dehydrogenase: 111627466. Alternatively: 3-Oxopropanoate + CoA + NADP+ <=> Acetyl-CoA + CO2 + NADPH + H+ (R00706, EC 1.2.1.18). Catalysed by malonate-semialdehyde dehydrogenase (acetylating) / methylmalonate-semialdehyde dehydrogenase: 111627466.

Propanoyl-CoA metabolism, propanoyl-CoA => succinyl-CoA (module M00741, partly present):
(1) Propanoyl-CoA => (S)-Methylmalonyl-CoA. ATP + Propanoyl-CoA + HCO3- <=> ADP + Orthophosphate + (S)-Methylmalonyl-CoA (R01859, EC 6.4.1.3). Catalysed by propionyl-CoA carboxylase alpha subunit: 111623479; propionyl-CoA carboxylase beta subunit: 111626891.
(2) (S)-Methylmalonyl-CoA <=> (R)-Methylmalonyl-CoA. Reaction R02765. No gene is listed for this step.
(3) (R)-Methylmalonyl-CoA <=> Succinyl-CoA (R00833, EC 5.4.99.2). Catalysed by methylmalonyl-CoA mutase: 111637479.

Further reactions:
* Thiamin diphosphate + 2-Oxobutanoate => 2-(alpha-Hydroxypropyl)thiamine diphosphate. 2-Oxobutanoate + Thiamin diphosphate <=> 2-(alpha-Hydroxypropyl)thiamine diphosphate + CO2 (R10996, EC 1.2.4.4). Catalysed by 2-oxoisovalerate dehydrogenase E1 component subunit alpha: BckdhA (111639232); 2-oxoisovalerate dehydrogenase E1 component subunit beta: 111628196.
* 2-(alpha-Hydroxypropyl)thiamine diphosphate + Enzyme N6-(lipoyl)lysine <=> Enzyme N6-(S-propyldihydrolipoyl)lysine + Thiamin diphosphate (R10997, EC 1.2.4.4). Catalysed by 2-oxoisovalerate dehydrogenase E1 component subunit alpha: BckdhA; 2-oxoisovalerate dehydrogenase E1 component subunit beta: 111628196.
* Enzyme N6-(S-propyldihydrolipoyl)lysine => Enzyme N6-(dihydrolipoyl)lysine + Propanoyl-CoA. Propanoyl-CoA + Enzyme N6-(dihydrolipoyl)lysine <=> CoA + Enzyme N6-(S-propyldihydrolipoyl)lysine (R10998, EC 2.3.1.168). Catalysed by 2-oxoisovalerate dehydrogenase E2 component (dihydrolipoyl transacylase): Dbct (111639451).
* Enzyme N6-(dihydrolipoyl)lysine => Enzyme N6-(lipoyl)lysine. Enzyme N6-(dihydrolipoyl)lysine + NAD+ <=> Enzyme N6-(lipoyl)lysine + NADH + H+ (R07618, EC 1.8.1.4). Catalysed by dihydrolipoyl dehydrogenase: 111613615, 111614154, 111615735.
* beta-Alanine <=> 3-Oxopropanoate. beta-Alanine + 2-Oxoglutarate <=> 3-Oxopropanoate + L-Glutamate (R00908, EC 2.6.1.19). Catalysed by 4-aminobutyrate aminotransferase / (S)-3-amino-2-methylpropionate transaminase: Gabat (111633844).
* Acetyl-CoA => Malonyl-CoA. ATP + Acetyl-CoA + HCO3- <=> ADP + Orthophosphate + Malonyl-CoA (R00742, EC 6.4.1.2). Catalysed by acetyl-CoA carboxylase / biotin carboxylase 1: ACC (111624545).
* Malonyl-CoA => Acetyl-CoA. Malonyl-CoA <=> Acetyl-CoA + CO2 (R00233, EC 4.1.1.9). Catalysed by malonyl-CoA decarboxylase: 111632357.
* (S)-Methylmalonyl-CoA => Propanoyl-CoA. (S)-Methylmalonyl-CoA <=> Propanoyl-CoA + CO2 (R00923, EC 4.1.1.-). Catalysed by ethylmalonyl-CoA/methylmalonyl-CoA decarboxylase: 111639305.
* (S)-Methylmalonate semialdehyde => Propanoyl-CoA. (S)-Methylmalonate semialdehyde + CoA + NAD+ <=> Propanoyl-CoA + CO2 + NADH + H+ (R00935, EC 1.2.1.27). Catalysed by malonate-semialdehyde dehydrogenase (acetylating) / methylmalonate-semialdehyde dehydrogenase: 111627466.
* Succinate <=> Succinyl-CoA. GTP + Succinate + CoA <=> GDP + Orthophosphate + Succinyl-CoA (R00432, EC 6.2.1.4). Catalysed by succinyl-CoA synthetase alpha subunit: Scsalpha1 (111642065); succinyl-CoA synthetase beta subunit: ScsbetaG (111630205), ScsbetaA (111632774).

Other genes on the map:
* 111621230: acetyl-coenzyme
* AcCoAS (111624117): acetyl-coenzyme
* 111636282: acetyl-coenzyme
* 111628002: peroxisomal acyl-coenzyme
* 111631993: peroxisomal acyl-coenzyme
* ACOX1 (111635365): peroxisomal acyl-coenzyme
* 111635372: peroxisomal acyl-coenzyme
* 111641582: peroxisomal acyl-coenzyme
